Reactions with no subsystem in Komagataella pastoris (genes given as their S. cerevisiae orthologs) (part 6 of 18)
Subsystem of ecModel (Yeast-Species-GEMs, ec_Komagataella_pastoris_GEM), a genome-scale metabolic model of Komagataella pastoris (genes given as their S. cerevisiae orthologs). It holds 3751 reactions and 794 genes.

- ceramide-4 (C26) [Golgi] + 1-phosphatidyl-1D-myo-inositol (1-18:1, 2-18:1) [Golgi membrane] + 5.5556e-11 prot_P36107 [cytoplasm] + 5.5556e-11 prot_Q06346 [cytoplasm] -> inositol-P-ceramide D (C26) [Golgi] + diglyceride (1-18:1, 2-18:1) [Golgi membrane]. IPC synthase (PI (1-18:1, 2-18:1) ceramide-4 (C26)) (No1), encoded by KEI1 and AUR1.
- myo-inositol [endoplasmic reticulum membrane] -> myo-inositol [cytoplasm]. myo-inositol transport, cytoplasm-ER membrane (reversible), no gene assigned.
- isoamyl acetate [cytoplasm] -> isoamyl acetate [extracellular]. isoamyl acetate transport, no gene assigned.
- isobutyl acetate [cytoplasm] -> isobutyl acetate [extracellular]. isobutyl acetate transport, no gene assigned.
- H+ [vacuole] + L-cystine [vacuole] -> H+ [cytoplasm] + L-cystine [cytoplasm]. L-cystine transport, encoded by ERS1.
- (S)-lactate [extracellular] + H+ [extracellular] -> (S)-lactate [cytoplasm] + H+ [cytoplasm]. L-lactate transport, encoded by JEN1.
- (S)-lactate [cytoplasm] -> (S)-lactate [mitochondrion]. L-lactate transport, encoded by JEN1.
- (S)-lactate [mitochondrion] -> (S)-lactate [cytoplasm]. L-lactate transport (reversible), encoded by JEN1.
- NAD [cytoplasm] -> NAD [mitochondrion]. NAD transport, encoded by YIA6.
- dAMP [mitochondrion] + NAD [cytoplasm] -> dAMP [cytoplasm] + NAD [mitochondrion]. NAD transport, encoded by YIA6.
- AMP [mitochondrion] + NAD [cytoplasm] -> AMP [cytoplasm] + NAD [mitochondrion]. NAD transport, encoded by YIA6.
- dGMP [mitochondrion] + NAD [cytoplasm] -> dGMP [cytoplasm] + NAD [mitochondrion]. NAD transport, encoded by YIA6.
- phenethyl acetate [cytoplasm] -> phenethyl acetate [extracellular]. phenethyl acetate transport, no gene assigned.
- H+ [extracellular] + phosphate [extracellular] -> H+ [cytoplasm] + phosphate [cytoplasm]. phosphate transport, encoded by PHO89 or PHO87 or PHO84.
- H+ [cytoplasm] + phosphate [cytoplasm] -> H+ [mitochondrion] + phosphate [mitochondrion]. phosphate transport, encoded by PIC2 or MIR1.
- H+ [extracellular] + S-adenosyl-L-methionine [extracellular] -> H+ [cytoplasm] + S-adenosyl-L-methionine [cytoplasm]. S-adenosyl-L-methionine transport, encoded by GNP1.
- H+ [extracellular] + S-methyl-L-methionine [extracellular] -> H+ [cytoplasm] + S-methyl-L-methionine [cytoplasm]. S-methylmethionine permease, encoded by GNP1.
- H+ [extracellular] + sodium [cytoplasm] -> H+ [cytoplasm] + sodium [extracellular]. sodium proton antiporter, encoded by NHX1 or NHA1.
- sulphate [extracellular] -> sulphate [cytoplasm]. sulfate uniport, encoded by SUL2.
- UDP-D-galactose [cytoplasm] -> UDP-D-galactose [Golgi]. UDPgalactose transport, encoded by HUT1.
- H+ [extracellular] + uracil [extracellular] -> H+ [cytoplasm] + uracil [cytoplasm]. uracil transport, encoded by FUI1.
- alpha-D-ribose 1-phosphate(2-) + uracil -> phosphate + uridine in the cytoplasm. pyrimidine-nucleoside phosphorylase (uracil) (reversible), no gene assigned.
- phosphate + uridine -> alpha-D-ribose 1-phosphate(2-) + uracil in the cytoplasm. pyrimidine-nucleoside phosphorylase (uracil), no gene assigned.
- ribose-5-phosphate + uracil -> pmet_r_1095 in the cytoplasm. yUMP synthetase (arm), encoded by DEG1 or PUS4 or PUS1.
- pmet_r_1095 + 7.5896e-10 prot_P31115 -> H2O + pseudouridine 5'-phosphate in the cytoplasm. yUMP synthetase (No1), encoded by DEG1.
- H2O + pseudouridine 5'-phosphate -> pmet_r_1095_REV in the cytoplasm. yUMP synthetase (reversible) (arm), encoded by DEG1 or PUS4 or PUS1.
- 7.5896e-10 prot_P31115 + pmet_r_1095_REV -> ribose-5-phosphate + uracil in the cytoplasm. yUMP synthetase (reversible) (No1), encoded by DEG1.
- 0.00035613 prot_P48567 + pmet_r_1095_REV -> ribose-5-phosphate + uracil in the cytoplasm. yUMP synthetase (reversible) (No2), encoded by PUS4.
- 7.5896e-10 prot_Q12211 + pmet_r_1095_REV -> ribose-5-phosphate + uracil in the cytoplasm. yUMP synthetase (reversible) (No3), encoded by PUS1.
- pmet_r_1095 + 0.00035613 prot_P48567 -> H2O + pseudouridine 5'-phosphate in the cytoplasm. yUMP synthetase (No2), encoded by PUS4.
- pmet_r_1095 + 7.5896e-10 prot_Q12211 -> H2O + pseudouridine 5'-phosphate in the cytoplasm. yUMP synthetase (No3), encoded by PUS1.
- H+ [extracellular] + uridine [extracellular] -> H+ [cytoplasm] + uridine [cytoplasm]. uridine transport, encoded by FUI1.
- H2O [extracellular] -> H2O [cytoplasm]. water diffusion, encoded by AQY1.
- 5'-phosphoribosyl-5-aminoimidazole + 2 H+ -> 4-amino-5-hydroxymethyl-2-methylpyrimidine + glycolaldehyde + phosphate in the cytoplasm. 4-amino-5-hydroxymethyl-2-methylpyrimidine synthetase, encoded by THI12.
- AMP + H2O -> adenosine + phosphate in the cytoplasm. 5'-nucleotidase (AMP), no gene assigned.
- O-acetylcarnitine [peroxisome] -> O-acetylcarnitine [cytoplasm]. acetylcarnitine transport, no gene assigned.
- (R)-carnitine [mitochondrion] + O-acetylcarnitine [cytoplasm] -> (R)-carnitine [cytoplasm] + O-acetylcarnitine [mitochondrion]. carnithine-acetylcarnithine carrier, encoded by CRC1.
- (R)-carnitine [cytoplasm] -> (R)-carnitine [peroxisome]. carnitine transport, no gene assigned.
- (R)-carnitine [cytoplasm] + O-acetylcarnitine [peroxisome] -> (R)-carnitine [peroxisome] + O-acetylcarnitine [cytoplasm]. carnitine-acetylcarnitine carrier, no gene assigned.
- O-acetylcarnitine [cytoplasm] -> O-acetylcarnitine [mitochondrion]. O-acetylcarnintine transport into mitochondria, encoded by CRC1.
- (R)-carnitine [cytoplasm] -> (R)-carnitine [extracellular]. L-carnitine transport (reversible), encoded by AGP2.
- (R)-carnitine [extracellular] -> (R)-carnitine [cytoplasm]. L-carnitine transport, encoded by AGP2.
- ADP [cytoplasm] -> ADP [nucleus]. ADP transport, no gene assigned.
- ADP [cytoplasm] -> ADP [endoplasmic reticulum]. ADP transport, no gene assigned.
- AMP [nucleus] -> AMP [cytoplasm]. AMP transport, no gene assigned.
- ATP [cytoplasm] -> ATP [nucleus]. ATP diffusion, no gene assigned.
- ATP [cytoplasm] -> ATP [endoplasmic reticulum]. ATP transport, no gene assigned.
- carbon dioxide + H2O -> bicarbonate + H+ in the mitochondrion. bicarbonate formation, no gene assigned.
- bicarbonate + H+ -> carbon dioxide + H2O in the mitochondrion. bicarbonate formation (reversible), no gene assigned.
- carbon dioxide + H2O -> bicarbonate + H+ in the nucleus. bicarbonate formation, no gene assigned.
- bicarbonate + H+ -> carbon dioxide + H2O in the nucleus. bicarbonate formation (reversible), no gene assigned.
- bicarbonate [nucleus] -> bicarbonate [cytoplasm]. bicarbonate transport (reversible), no gene assigned.
- bicarbonate [cytoplasm] -> bicarbonate [nucleus]. bicarbonate transport, no gene assigned.
- ATP + bicarbonate + L-threonine + 7.5075e-07 prot_P32579 -> diphosphate + H2O + L-Threonylcarbamoyladenylate in the cytoplasm. ATP:L-threonyl,bicarbonate adenylyltransferase (No1), encoded by SUA5.
- bicarbonate + H+ + 6.3131e-11 prot_P53615 -> carbon dioxide + H2O in the cytoplasm. bicarbonate formation (reversible) (No1), encoded by NCE103.
- carbon dioxide + H2O -> bicarbonate + H+ in the extracellular. bicarbonate formation, no gene assigned.
- bicarbonate + H+ -> carbon dioxide + H2O in the extracellular. bicarbonate formation (reversible), no gene assigned.
- chorismate -> 4-hydroxybenzoate + pyruvate in the cytoplasm. chorismate pyruvate lyase, no gene assigned.
- CMP + H2O -> cytosine + ribose-5-phosphate in the cytoplasm. CMP nucleosidase, no gene assigned.
- carbon dioxide [cytoplasm] -> carbon dioxide [endoplasmic reticulum]. CO2 transport, no gene assigned.
- carbon dioxide [nucleus] -> carbon dioxide [cytoplasm]. CO2 transport, no gene assigned.
- carbon dioxide [cytoplasm] -> carbon dioxide [peroxisome]. CO2 transport, no gene assigned.
- carbon dioxide [cytoplasm] -> carbon dioxide [mitochondrion]. CO2 transport, no gene assigned.
- carbon dioxide [cytoplasm] -> carbon dioxide [extracellular]. CO2 transport, no gene assigned.
- coenzyme A [cytoplasm] -> coenzyme A [endoplasmic reticulum]. coenzyme A transport, no gene assigned.
- coenzyme A [cytoplasm] -> coenzyme A [nucleus]. coenzyme A transport, no gene assigned.
- coenzyme A [peroxisome] -> coenzyme A [cytoplasm]. coenzyme A transport, no gene assigned.
- ATP + CMP -> ADP + CDP in the cytoplasm. cytidylate kinase (CMP), no gene assigned.
- CDP [cytoplasm] -> CDP [nucleus]. CDP transport, no gene assigned.
- CDP [nucleus] -> CDP [cytoplasm]. CDP transport (reversible), no gene assigned.
- CDP [cytoplasm] -> CDP [endoplasmic reticulum membrane]. CDP transport, cytoplasm-ER membrane, no gene assigned.
- CDP [endoplasmic reticulum membrane] -> CDP [cytoplasm]. CDP transport, cytoplasm-ER membrane (reversible), no gene assigned.
- ATP + H+ + H2O -> ammonium + ITP in the cytoplasm. ATP deamination, no gene assigned.
- ADP + H+ + H2O -> ammonium + IDP in the cytoplasm. ADP deamination, no gene assigned.
- 2'-deoxyadenosine [extracellular] -> 2'-deoxyadenosine [cytoplasm]. deoxyadenosine transport, no gene assigned.
- deoxycytidine [extracellular] -> deoxycytidine [cytoplasm]. deoxycytidine transport, no gene assigned.
- 2'-deoxyguanosine [extracellular] -> 2'-deoxyguanosine [cytoplasm]. deoxyguanosine transport, no gene assigned.
- 2'-deoxyinosine [extracellular] -> 2'-deoxyinosine [cytoplasm]. deoxyinosine transport, no gene assigned.
- 2'-deoxyuridine [extracellular] -> 2'-deoxyuridine [cytoplasm]. deoxyuridine transport, encoded by FUI1.
- 2'-deoxyuridine + ATP -> ADP + dUMP + H+ in the cytoplasm. deoxyuridine kinase (ATP:deoxyuridine), no gene assigned.
- dUMP + H2O -> 2'-deoxyuridine + phosphate in the cytoplasm. 5'-nucleotidase (dUMP), no gene assigned.
- dUMP [cytoplasm] -> dUMP [nucleus]. dUMP transport, no gene assigned.
- dUMP [nucleus] -> dUMP [cytoplasm]. dUMP transport (reversible), no gene assigned.
- 3'-dephospho-CoA + ATP -> ADP + coenzyme A + H+ in the cytoplasm. dephospho-CoA kinase, no gene assigned.
- 7,8-dihydroneopterin 3'-triphosphate + H2O -> 7,8-dihydroneopterin 3'-phosphate + diphosphate + H+ in the cytoplasm. dihydroneopterin triphosphate pyrophosphatase, no gene assigned.
- 7,8-dihydroneopterin 3'-phosphate + H2O + 2.8935e-10 prot_Q12154 -> 7,8-dihydroneopterin + phosphate in the cytoplasm. dihydroneopterin monophosphate dephosphorylase (No1), encoded by GET3.
- 7,8-dihydroneopterin [cytoplasm] -> 7,8-dihydroneopterin [mitochondrion]. dhnpt transport, no gene assigned.
- 7,8-dihydroneopterin [mitochondrion] -> 7,8-dihydroneopterin [cytoplasm]. dhnpt transport (reversible), no gene assigned.
- diphosphate [cytoplasm] -> diphosphate [peroxisome]. diphosphate transport, no gene assigned.
- formate [mitochondrion] -> formate [cytoplasm]. formate transport, no gene assigned.
- formate [cytoplasm] -> formate [extracellular]. formate transport (reversible), encoded by AQR1.
- formate [extracellular] -> formate [cytoplasm]. formate transport, encoded by AQR1.
- ATP + D-fructose 1-phosphate -> ADP + D-fructose 1,6-bisphosphate + H+ in the cytoplasm. fructose-1-phosphate kinase, no gene assigned.
- GDP [Golgi] -> GDP [cytoplasm]. GDP transport, no gene assigned.
- GDP [cytoplasm] -> GDP [nucleus]. GDP transport, no gene assigned.
- guanosine [extracellular] -> guanosine [cytoplasm]. guanosine transport, no gene assigned.
- ATP + guanosine -> ADP + GMP + H+ in the cytoplasm. guanosine kinase, no gene assigned.
- GMP + H2O -> guanosine + phosphate in the cytoplasm. 5'-nucleotidase (GMP), encoded by PAS_chr2-1_0686.
- guanosine [cytoplasm] -> guanosine [mitochondrion]. guanosine transport, no gene assigned.
- 0.0445348 AMP + 0.0432762 CMP + 0.0445348 GMP + 0.0579921 UMP -> RNA in the cytoplasm. RNA pseudoreaction, no gene assigned.
- GMP [cytoplasm] + H+ [cytoplasm] -> H+ [extracellular] + GMP [extracellular]. GMP transport via proton symport (reversible), no gene assigned.
- H+ [extracellular] + GMP [extracellular] -> GMP [cytoplasm] + H+ [cytoplasm]. GMP transport via proton symport, no gene assigned.
- H+ [extracellular] -> H+ [cytoplasm]. H+ diffusion, no gene assigned.
- H+ [cytoplasm] -> H+ [endoplasmic reticulum]. H+ diffusion, no gene assigned.
- H+ [cytoplasm] -> H+ [Golgi]. H+ diffusion, no gene assigned.
- H+ [cytoplasm] -> H+ [lipid particle]. H+ diffusion, no gene assigned.
- H+ [cytoplasm] -> H+ [nucleus]. H+ diffusion, no gene assigned.
- H+ [cytoplasm] -> H+ [peroxisome]. H+ diffusion, no gene assigned.
- H+ [cytoplasm] -> H+ [vacuole]. H+ diffusion, no gene assigned.
- hydrogen peroxide [cytoplasm] -> hydrogen peroxide [nucleus]. hydrogen peroxide transport, no gene assigned.
- inosine [extracellular] -> inosine [cytoplasm]. inosine transport, no gene assigned.
- ATP + inosine -> ADP + H+ + IMP in the cytoplasm. insosine kinase, no gene assigned.
- 1-pyrroline-3-hydroxy-5-carboxylic acid + H+ + H2O -> L-4-hydroxyglutamic semialdehyde in the mitochondrion. L-1-pyrroline-3-hydroxy-5-carboxylate spontaneous conversion to L-4-hydroxyglutamate semialdehyde, no gene assigned.
- H+ + L-2-amino-3-oxobutanoate -> aminoacetone + carbon dioxide in the cytoplasm. L-2-amino-3-oxobutanoate decarboxylation (spontaneous), no gene assigned.
- aminoacetone + H2O + oxygen -> ammonium + hydrogen peroxide + methylglyoxal in the cytoplasm. Aminoacetone:oxygen oxidoreductase(deaminating)(flavin-containing), no gene assigned.
- (R)-carnitine [mitochondrion] -> (R)-carnitine [cytoplasm]. L-carnitine transport, encoded by CRC1.
- L-isoleucine [mitochondrion] -> L-isoleucine [cytoplasm]. L-isoleucine transport, no gene assigned.
- H+ [cytoplasm] + L-isoleucine [cytoplasm] -> H+ [extracellular] + L-isoleucine [extracellular]. L-isoleucine transport (reversible), encoded by GNP1.
- H+ [extracellular] + L-isoleucine [extracellular] -> H+ [cytoplasm] + L-isoleucine [cytoplasm]. L-isoleucine transport, encoded by GNP1.
- NADPH [cytoplasm] -> NADPH [endoplasmic reticulum]. NADPH transport, no gene assigned.
- ammonium [cytoplasm] -> ammonium [mitochondrion]. NH3 transport, no gene assigned.
- NMN [extracellular] -> NMN [cytoplasm]. NMN transport, no gene assigned.
- NMN [cytoplasm] -> NMN [nucleus]. NMN transport, no gene assigned.
- NMN [nucleus] -> NMN [cytoplasm]. NMN transport (reversible), no gene assigned.
- NMN [cytoplasm] -> NMN [peroxisome]. NMN transport, no gene assigned.
- NMN [peroxisome] -> NMN [cytoplasm]. NMN transport (reversible), no gene assigned.
- oxygen [cytoplasm] -> oxygen [endoplasmic reticulum]. O2 transport, no gene assigned.
- oxygen [cytoplasm] -> oxygen [mitochondrion]. O2 transport, no gene assigned.
- oxygen [extracellular] -> oxygen [cytoplasm]. O2 transport, no gene assigned.
- oxygen [cytoplasm] -> oxygen [peroxisome]. O2 transport, no gene assigned.
- glutathione disulfide [extracellular] -> glutathione disulfide [cytoplasm]. oxidized glutathione uniport, encoded by OPT1.
- phosphate [cytoplasm] -> phosphate [vacuole]. phosphate transport, encoded by PHO87.
- 5-amino-6-(5-phosphoribitylamino)uracil + H2O -> 5-amino-6-(D-ribitylamino)uracil + phosphate in the cytoplasm. pyrimidine phosphatase, no gene assigned.
- diphosphate [cytoplasm] -> diphosphate [mitochondrion]. pyrophosphate transport, no gene assigned.
- riboflavin [extracellular] -> riboflavin [cytoplasm]. riboflavin transport, encoded by MCH5.
- D-ribose [extracellular] -> D-ribose [cytoplasm]. ribose transporter, encoded by HXT5.
- ATP + TMP -> ADP + TDP in the cytoplasm. thiamine-phosphate kinase, no gene assigned.
- TDP [cytoplasm] -> TDP [mitochondrion]. thiamine diphosphate transport, encoded by TPC1.
- H2O [cytoplasm] -> H2O [endoplasmic reticulum]. water diffusion, encoded by AQY1.
- H2O [cytoplasm] -> H2O [Golgi]. water diffusion, no gene assigned.
- H2O [cytoplasm] -> H2O [mitochondrion]. water diffusion, no gene assigned.
- H2O [cytoplasm] -> H2O [nucleus]. water diffusion, no gene assigned.
- H2O [cytoplasm] -> H2O [peroxisome]. water diffusion, no gene assigned.
- H2O [cytoplasm] -> H2O [vacuole]. water diffusion, no gene assigned.
- xanthosine [extracellular] -> xanthosine [cytoplasm]. xanthosine transport, no gene assigned.
- coenzyme A [cytoplasm] -> coenzyme A [lipid particle]. coenzyme A: cytoplasm to LP, no gene assigned.
- H+ [cytoplasm] -> H+ [mitochondrion]. proton leak, no gene assigned.
- H+ [cytoplasm] -> H+ [endoplasmic reticulum membrane]. H+ transport, cytoplasm-ER membrane, no gene assigned.
- H2O [cytoplasm] -> H2O [endoplasmic reticulum membrane]. H2O transport, cytoplasm-ER membrane, encoded by AQY1.
- carbon dioxide [cytoplasm] -> carbon dioxide [endoplasmic reticulum membrane]. CO2 transport, cytoplasm-ER membrane, no gene assigned.
- coenzyme A [cytoplasm] -> coenzyme A [endoplasmic reticulum membrane]. coenzyme A transport, cytoplasm-ER membrane, no gene assigned.
- NADPH [cytoplasm] -> NADPH [endoplasmic reticulum membrane]. NADPH transport, cytoplasm-ER membrane, no gene assigned.
- oxygen [cytoplasm] -> oxygen [endoplasmic reticulum membrane]. O2 transport, cytoplasm-ER membrane, no gene assigned.
- NADH [cytoplasm] -> NADH [endoplasmic reticulum membrane]. NADH transport, cytoplasm-ER membrane, no gene assigned.
- NAD [cytoplasm] -> NAD [endoplasmic reticulum membrane]. NAD transport, cytoplasm-ER membrane, no gene assigned.
- diphosphate [cytoplasm] -> diphosphate [endoplasmic reticulum membrane]. diphosphate transport, cytoplasm-ER membrane, no gene assigned.
- phosphate [cytoplasm] -> phosphate [endoplasmic reticulum membrane]. phosphate transport, cytoplasm-ER membrane, no gene assigned.
- CMP [cytoplasm] -> CMP [endoplasmic reticulum membrane]. CMP transport, cytoplasm-ER membrane, no gene assigned.
- ATP [cytoplasm] -> ATP [endoplasmic reticulum membrane]. ATP transport, cytoplasm-ER membrane, no gene assigned.
- AMP [cytoplasm] -> AMP [endoplasmic reticulum membrane]. AMP transport, cytoplasm-ER membrane, no gene assigned.
- NADPH [cytoplasm] -> NADPH [lipid particle]. NADPH transport, cytoplasm-lipid particle, no gene assigned.
- ATP [cytoplasm] -> ATP [lipid particle]. ATP transport, cytoplasm-lipid particle, no gene assigned.
- AMP [cytoplasm] -> AMP [lipid particle]. AMP transport, cytoplasm-lipid particle, no gene assigned.
- diphosphate [cytoplasm] -> diphosphate [lipid particle]. diphosphate transport, cytoplasm-lipid particle, no gene assigned.
- H2O [cytoplasm] -> H2O [lipid particle]. H2O transport, cytoplasm-lipid particle, no gene assigned.
- ATP [cytoplasm] -> ATP [cell envelope]. ATP transport, cytoplasm-cell envelope, no gene assigned.
- ADP [cytoplasm] -> ADP [cell envelope]. ADP transport, cytoplasm-cell envelope, no gene assigned.
- H+ [cytoplasm] -> H+ [cell envelope]. H+ transport, cytoplasm-cell envelope, no gene assigned.
- H2O [cytoplasm] -> H2O [cell envelope]. H2O transport, cytoplasm-cell envelope, encoded by AQY1.
- phosphate [cytoplasm] -> phosphate [cell envelope]. phosphate transport, cytoplasm-cell envelope, encoded by PHO87 or PHO84.
- H2O [cytoplasm] -> H2O [vacuolar membrane]. H2O transport, cytoplasm-vacuolar membrane, no gene assigned.
- phosphate [cytoplasm] -> phosphate [vacuolar membrane]. phosphate transport, cytoplasm-vacuolar membrane, encoded by PHO87.
- H+ [cytoplasm] -> H+ [vacuolar membrane]. H+ transport, cytoplasm-vacuolar membrane, no gene assigned.
- ATP [cytoplasm] -> ATP [vacuolar membrane]. ATP transport, cytoplasm-vacuolar membrane, no gene assigned.
- ADP [cytoplasm] -> ADP [vacuolar membrane]. ADP transport, cytoplasm-vacuolar membrane, no gene assigned.
- carbon dioxide [cytoplasm] -> carbon dioxide [vacuolar membrane]. carbon dioxide transport, cytoplasm-vacuolar membrane, no gene assigned.
- H2O [cytoplasm] -> H2O [Golgi membrane]. H2O transport, cytoplasm-Golgi membrane, no gene assigned.
- phosphate [cytoplasm] -> phosphate [Golgi membrane]. phosphate transport, cytoplasm-Golgi membrane, no gene assigned.
- H+ [cytoplasm] -> H+ [Golgi membrane]. H+ transport, cytoplasm-Golgi membrane, no gene assigned.
- carbon dioxide [cytoplasm] -> carbon dioxide [Golgi membrane]. carbon dioxide transport, cytoplasm-Golgi membrane, no gene assigned.
- ATP [cytoplasm] -> ATP [Golgi membrane]. ATP transport, cytoplasm-Golgi membrane, no gene assigned.
- ADP [cytoplasm] -> ADP [Golgi membrane]. ADP transport, cytoplasm-Golgi membrane, no gene assigned.
- H2O [cytoplasm] -> H2O [mitochondrial membrane]. H2O transport, cytoplasm-mitochondrial membrane, no gene assigned.
- carbon dioxide [cytoplasm] -> carbon dioxide [mitochondrial membrane]. carbon dioxide transport, cytoplasm-mitochondrial membrane, no gene assigned.
- coenzyme A [mitochondrial membrane] -> coenzyme A [cytoplasm]. coenzyme A transport, mitochondrial membrane-cytoplasm, encoded by LEU5.
- phosphate [endoplasmic reticulum] -> phosphate [endoplasmic reticulum membrane]. phosphate transport, ER-ER membrane, no gene assigned.
- H+ [mitochondrion] -> H+ [mitochondrial membrane]. H+ transport, mitochondrion-mitochondrial membrane, no gene assigned.
- phosphate [mitochondrion] -> phosphate [mitochondrial membrane]. phosphate transport, mitochondrion-mitochondrial membrane, encoded by PIC2 or MIR1 or DIC1.
- diphosphate [mitochondrion] -> diphosphate [mitochondrial membrane]. diphosphate transport, mitochondrion-mitochondrial membrane, no gene assigned.
- ATP + H2O -> ADP + H+ + phosphate in the cytoplasm. non-growth associated maintenance reaction, no gene assigned.
- 0.43487 Ala-tRNA(Ala) + 0.152318 Arg-tRNA(Arg) + 0.0963956 Asn-tRNA(Asn) + 0.281983 Asp-tRNA(Asp) + 0.00625576 Cys-tRNA(Cys) + 0.0999026 Gln-tRNA(Gln) + 0.286059 Glu-tRNA(Glu) + 0.275253 Gly-tRNA(Gly) + 0.062842 His-tRNA(His) + 0.182649 Ile-tRNA(Ile) + 0.280941 Leu-tRNA(Leu) + 0.271273 Lys-tRNA(Lys) + 0.0480556 Met-tRNA(Met) + 0.126916 Phe-tRNA(Phe) + 0.15611 Pro-tRNA(Pro) + 0.17573 Ser-tRNA(Ser) + 0.181417 Thr-tRNA(Thr) + 0.0269187 Trp-tRNA(Trp) + 0.0966799 Tyr-tRNA(Tyr) + 0.250799 Val-tRNA(Val) -> 0.43487 tRNA(Ala) + 0.152318 tRNA(Arg) + 0.0963956 tRNA(Asn) + 0.281983 tRNA(Asp) + 0.00625576 tRNA(Cys) + 0.0999026 tRNA(Gln) + 0.286059 tRNA(Glu) + 0.275253 tRNA(Gly) + 0.062842 tRNA(His) + 0.182649 tRNA(Ile) + 0.280941 tRNA(Leu) + 0.271273 tRNA(Lys) + 0.0480556 tRNA(Met) + 0.126916 tRNA(Phe) + 0.15611 tRNA(Pro) + 0.17573 tRNA(Ser) + 0.181417 tRNA(Thr) + 0.0269187 tRNA(Trp) + 0.0966799 tRNA(Tyr) + 0.250799 tRNA(Val) + protein in the cytoplasm. protein pseudoreaction, no gene assigned.
- H+ + tRNA(Tyr) + D-tyrosine + 3.5162e-11 prot_Q07648 -> H2O + D-tyrosyl-tRNA(Tyr) in the cytoplasm. D-aminoacyl-tRNA deacylase (DTD) (EC 3.1.1.96) (D-tyrosyl-tRNA(Tyr) deacylase) (Gly-tRNA(Ala) deacylase) (EC 3.1.1.-) (reversible) (No1), encoded by DTD1.
- H2O + D-tyrosyl-tRNA(Tyr) + 3.5162e-11 prot_Q07648 -> H+ + tRNA(Tyr) + D-tyrosine in the cytoplasm. D-aminoacyl-tRNA deacylase (DTD) (EC 3.1.1.96) (D-tyrosyl-tRNA(Tyr) deacylase) (Gly-tRNA(Ala) deacylase) (EC 3.1.1.-) (No1), encoded by DTD1.
- phytosphingosine [endoplasmic reticulum] -> 0.317513 long-chain base backbone [endoplasmic reticulum] + 0.284483 C18:0 chain [cytoplasm]. phytosphingosine [endoplasmic reticulum] SLIME rxn, no gene assigned.
- long-chain base backbone [endoplasmic reticulum] -> long-chain base backbone [cytoplasm]. long-chain base transport, no gene assigned.
- phytosphingosine 1-phosphate [endoplasmic reticulum] -> 0.397493 long-chain base phosphate backbone [endoplasmic reticulum] + 0.284483 C18:0 chain [cytoplasm]. phytosphingosine 1-phosphate [endoplasmic reticulum] SLIME rxn, no gene assigned.
- long-chain base phosphate backbone [endoplasmic reticulum] -> long-chain base phosphate backbone [cytoplasm]. long-chain base phosphate transport, no gene assigned.
- sphinganine [endoplasmic reticulum] -> 0.302521 long-chain base backbone [endoplasmic reticulum] + 0.284483 C18:0 chain [cytoplasm]. sphinganine [endoplasmic reticulum] SLIME rxn, no gene assigned.
- sphinganine 1-phosphate [endoplasmic reticulum] -> 0.380485 long-chain base phosphate backbone [endoplasmic reticulum] + 0.284483 C18:0 chain [cytoplasm]. sphinganine 1-phosphate [endoplasmic reticulum] SLIME rxn, no gene assigned.
- phosphatidylglycerol (1-16:0, 2-16:1) [mitochondrial membrane] -> 0.720965 phosphatidylglycerol backbone [mitochondrial membrane] + 0.256429 C16:0 chain [cytoplasm] + 0.254413 C16:1 chain [cytoplasm]. phosphatidylglycerol (1-16:0, 2-16:1) [mitochondrial membrane] SLIME rxn, no gene assigned.
- phosphatidylglycerol backbone [mitochondrial membrane] -> phosphatidylglycerol backbone [cytoplasm]. phosphatidylglycerol transport, no gene assigned.
- phosphatidylglycerol (1-16:1, 2-16:1) [mitochondrial membrane] -> 0.71895 phosphatidylglycerol backbone [mitochondrial membrane] + 0.508826 C16:1 chain [cytoplasm]. phosphatidylglycerol (1-16:1, 2-16:1) [mitochondrial membrane] SLIME rxn, no gene assigned.
- phosphatidylglycerol (1-18:0, 2-16:1) [mitochondrial membrane] -> 0.749019 phosphatidylglycerol backbone [mitochondrial membrane] + 0.254413 C16:1 chain [cytoplasm] + 0.284483 C18:0 chain [cytoplasm]. phosphatidylglycerol (1-18:0, 2-16:1) [mitochondrial membrane] SLIME rxn, no gene assigned.
- phosphatidylglycerol (1-18:1, 2-16:1) [mitochondrial membrane] -> 0.747003 phosphatidylglycerol backbone [mitochondrial membrane] + 0.254413 C16:1 chain [cytoplasm] + 0.282467 C18:1 chain [cytoplasm]. phosphatidylglycerol (1-18:1, 2-16:1) [mitochondrial membrane] SLIME rxn, no gene assigned.
- phosphatidylglycerol (1-16:0, 2-18:1) [mitochondrial membrane] -> 0.749019 phosphatidylglycerol backbone [mitochondrial membrane] + 0.256429 C16:0 chain [cytoplasm] + 0.282467 C18:1 chain [cytoplasm]. phosphatidylglycerol (1-16:0, 2-18:1) [mitochondrial membrane] SLIME rxn, no gene assigned.
- phosphatidylglycerol (1-16:1, 2-18:1) [mitochondrial membrane] -> 0.747003 phosphatidylglycerol backbone [mitochondrial membrane] + 0.254413 C16:1 chain [cytoplasm] + 0.282467 C18:1 chain [cytoplasm]. phosphatidylglycerol (1-16:1, 2-18:1) [mitochondrial membrane] SLIME rxn, no gene assigned.
- cardiolipin (1-16:0, 2-16:1, 3-16:0, 4-16:1) [mitochondrial membrane] -> 1.35185 cardiolipin backbone [mitochondrial membrane] + 0.512858 C16:0 chain [cytoplasm] + 0.508826 C16:1 chain [cytoplasm]. cardiolipin (1-16:0, 2-16:1, 3-16:0, 4-16:1) [mitochondrial membrane] SLIME rxn, no gene assigned.
- cardiolipin backbone [mitochondrial membrane] -> cardiolipin backbone [cytoplasm]. cardiolipin transport, no gene assigned.
- cardiolipin (1-16:0, 2-16:1, 3-16:1, 4-16:1) [mitochondrial membrane] -> 1.34782 cardiolipin backbone [mitochondrial membrane] + 0.256429 C16:0 chain [cytoplasm] + 0.763239 C16:1 chain [cytoplasm]. cardiolipin (1-16:0, 2-16:1, 3-16:1, 4-16:1) [mitochondrial membrane] SLIME rxn, no gene assigned.
- cardiolipin (1-16:0, 2-16:1, 3-18:0, 4-16:1) [mitochondrial membrane] -> 1.37991 cardiolipin backbone [mitochondrial membrane] + 0.256429 C16:0 chain [cytoplasm] + 0.508826 C16:1 chain [cytoplasm] + 0.284483 C18:0 chain [cytoplasm]. cardiolipin (1-16:0, 2-16:1, 3-18:0, 4-16:1) [mitochondrial membrane] SLIME rxn, no gene assigned.
- cardiolipin (1-16:0, 2-16:1, 3-18:1, 4-16:1) [mitochondrial membrane] -> 1.37587 cardiolipin backbone [mitochondrial membrane] + 0.256429 C16:0 chain [cytoplasm] + 0.508826 C16:1 chain [cytoplasm] + 0.282467 C18:1 chain [cytoplasm]. cardiolipin (1-16:0, 2-16:1, 3-18:1, 4-16:1) [mitochondrial membrane] SLIME rxn, no gene assigned.
- cardiolipin (1-16:0, 2-16:1, 3-16:0, 4-18:1) [mitochondrial membrane] -> 1.37991 cardiolipin backbone [mitochondrial membrane] + 0.512858 C16:0 chain [cytoplasm] + 0.254413 C16:1 chain [cytoplasm] + 0.282467 C18:1 chain [cytoplasm]. cardiolipin (1-16:0, 2-16:1, 3-16:0, 4-18:1) [mitochondrial membrane] SLIME rxn, no gene assigned.
- cardiolipin (1-16:0, 2-16:1, 3-16:1, 4-18:1) [mitochondrial membrane] -> 1.37587 cardiolipin backbone [mitochondrial membrane] + 0.256429 C16:0 chain [cytoplasm] + 0.508826 C16:1 chain [cytoplasm] + 0.282467 C18:1 chain [cytoplasm]. cardiolipin (1-16:0, 2-16:1, 3-16:1, 4-18:1) [mitochondrial membrane] SLIME rxn, no gene assigned.
- cardiolipin (1-16:1, 2-16:1, 3-16:0, 4-16:1) [mitochondrial membrane] -> 1.34984 cardiolipin backbone [mitochondrial membrane] + 0.256429 C16:0 chain [cytoplasm] + 0.763239 C16:1 chain [cytoplasm]. cardiolipin (1-16:1, 2-16:1, 3-16:0, 4-16:1) [mitochondrial membrane] SLIME rxn, no gene assigned.
- cardiolipin (1-16:1, 2-16:1, 3-16:1, 4-16:1) [mitochondrial membrane] -> 1.3458 cardiolipin backbone [mitochondrial membrane] + 1.01765 C16:1 chain [cytoplasm]. cardiolipin (1-16:1, 2-16:1, 3-16:1, 4-16:1) [mitochondrial membrane] SLIME rxn, no gene assigned.
- cardiolipin (1-16:1, 2-16:1, 3-18:0, 4-16:1) [mitochondrial membrane] -> 1.37789 cardiolipin backbone [mitochondrial membrane] + 0.763239 C16:1 chain [cytoplasm] + 0.284483 C18:0 chain [cytoplasm]. cardiolipin (1-16:1, 2-16:1, 3-18:0, 4-16:1) [mitochondrial membrane] SLIME rxn, no gene assigned.
- cardiolipin (1-16:1, 2-16:1, 3-18:1, 4-16:1) [mitochondrial membrane] -> 1.37386 cardiolipin backbone [mitochondrial membrane] + 0.763239 C16:1 chain [cytoplasm] + 0.282467 C18:1 chain [cytoplasm]. cardiolipin (1-16:1, 2-16:1, 3-18:1, 4-16:1) [mitochondrial membrane] SLIME rxn, no gene assigned.
- cardiolipin (1-16:1, 2-16:1, 3-16:0, 4-18:1) [mitochondrial membrane] -> 1.37789 cardiolipin backbone [mitochondrial membrane] + 0.256429 C16:0 chain [cytoplasm] + 0.508826 C16:1 chain [cytoplasm] + 0.282467 C18:1 chain [cytoplasm]. cardiolipin (1-16:1, 2-16:1, 3-16:0, 4-18:1) [mitochondrial membrane] SLIME rxn, no gene assigned.
- cardiolipin (1-16:1, 2-16:1, 3-16:1, 4-18:1) [mitochondrial membrane] -> 1.37386 cardiolipin backbone [mitochondrial membrane] + 0.763239 C16:1 chain [cytoplasm] + 0.282467 C18:1 chain [cytoplasm]. cardiolipin (1-16:1, 2-16:1, 3-16:1, 4-18:1) [mitochondrial membrane] SLIME rxn, no gene assigned.
- cardiolipin (1-18:0, 2-16:1, 3-16:0, 4-16:1) [mitochondrial membrane] -> 1.37991 cardiolipin backbone [mitochondrial membrane] + 0.256429 C16:0 chain [cytoplasm] + 0.508826 C16:1 chain [cytoplasm] + 0.284483 C18:0 chain [cytoplasm]. cardiolipin (1-18:0, 2-16:1, 3-16:0, 4-16:1) [mitochondrial membrane] SLIME rxn, no gene assigned.
- cardiolipin (1-18:0, 2-16:1, 3-16:1, 4-16:1) [mitochondrial membrane] -> 1.37587 cardiolipin backbone [mitochondrial membrane] + 0.763239 C16:1 chain [cytoplasm] + 0.284483 C18:0 chain [cytoplasm]. cardiolipin (1-18:0, 2-16:1, 3-16:1, 4-16:1) [mitochondrial membrane] SLIME rxn, no gene assigned.
- cardiolipin (1-18:0, 2-16:1, 3-18:0, 4-16:1) [mitochondrial membrane] -> 1.40796 cardiolipin backbone [mitochondrial membrane] + 0.508826 C16:1 chain [cytoplasm] + 0.568965 C18:0 chain [cytoplasm]. cardiolipin (1-18:0, 2-16:1, 3-18:0, 4-16:1) [mitochondrial membrane] SLIME rxn, no gene assigned.
- cardiolipin (1-18:0, 2-16:1, 3-18:1, 4-16:1) [mitochondrial membrane] -> 1.40393 cardiolipin backbone [mitochondrial membrane] + 0.508826 C16:1 chain [cytoplasm] + 0.284483 C18:0 chain [cytoplasm] + 0.282467 C18:1 chain [cytoplasm]. cardiolipin (1-18:0, 2-16:1, 3-18:1, 4-16:1) [mitochondrial membrane] SLIME rxn, no gene assigned.
- cardiolipin (1-18:0, 2-16:1, 3-16:0, 4-18:1) [mitochondrial membrane] -> 1.40796 cardiolipin backbone [mitochondrial membrane] + 0.256429 C16:0 chain [cytoplasm] + 0.254413 C16:1 chain [cytoplasm] + 0.284483 C18:0 chain [cytoplasm] + 0.282467 C18:1 chain [cytoplasm]. cardiolipin (1-18:0, 2-16:1, 3-16:0, 4-18:1) [mitochondrial membrane] SLIME rxn, no gene assigned.
- cardiolipin (1-18:0, 2-16:1, 3-16:1, 4-18:1) [mitochondrial membrane] -> 1.40393 cardiolipin backbone [mitochondrial membrane] + 0.508826 C16:1 chain [cytoplasm] + 0.284483 C18:0 chain [cytoplasm] + 0.282467 C18:1 chain [cytoplasm]. cardiolipin (1-18:0, 2-16:1, 3-16:1, 4-18:1) [mitochondrial membrane] SLIME rxn, no gene assigned.
- cardiolipin (1-18:1, 2-16:1, 3-16:0, 4-16:1) [mitochondrial membrane] -> 1.37789 cardiolipin backbone [mitochondrial membrane] + 0.256429 C16:0 chain [cytoplasm] + 0.508826 C16:1 chain [cytoplasm] + 0.282467 C18:1 chain [cytoplasm]. cardiolipin (1-18:1, 2-16:1, 3-16:0, 4-16:1) [mitochondrial membrane] SLIME rxn, no gene assigned.
- cardiolipin (1-18:1, 2-16:1, 3-16:1, 4-16:1) [mitochondrial membrane] -> 1.37386 cardiolipin backbone [mitochondrial membrane] + 0.763239 C16:1 chain [cytoplasm] + 0.282467 C18:1 chain [cytoplasm]. cardiolipin (1-18:1, 2-16:1, 3-16:1, 4-16:1) [mitochondrial membrane] SLIME rxn, no gene assigned.
- cardiolipin (1-18:1, 2-16:1, 3-18:0, 4-16:1) [mitochondrial membrane] -> 1.40594 cardiolipin backbone [mitochondrial membrane] + 0.508826 C16:1 chain [cytoplasm] + 0.284483 C18:0 chain [cytoplasm] + 0.282467 C18:1 chain [cytoplasm]. cardiolipin (1-18:1, 2-16:1, 3-18:0, 4-16:1) [mitochondrial membrane] SLIME rxn, no gene assigned.
- cardiolipin (1-18:1, 2-16:1, 3-18:1, 4-16:1) [mitochondrial membrane] -> 1.40191 cardiolipin backbone [mitochondrial membrane] + 0.508826 C16:1 chain [cytoplasm] + 0.564934 C18:1 chain [cytoplasm]. cardiolipin (1-18:1, 2-16:1, 3-18:1, 4-16:1) [mitochondrial membrane] SLIME rxn, no gene assigned.
- cardiolipin (1-18:1, 2-16:1, 3-16:0, 4-18:1) [mitochondrial membrane] -> 1.40594 cardiolipin backbone [mitochondrial membrane] + 0.256429 C16:0 chain [cytoplasm] + 0.254413 C16:1 chain [cytoplasm] + 0.564934 C18:1 chain [cytoplasm]. cardiolipin (1-18:1, 2-16:1, 3-16:0, 4-18:1) [mitochondrial membrane] SLIME rxn, no gene assigned.
- cardiolipin (1-18:1, 2-16:1, 3-16:1, 4-18:1) [mitochondrial membrane] -> 1.40191 cardiolipin backbone [mitochondrial membrane] + 0.508826 C16:1 chain [cytoplasm] + 0.564934 C18:1 chain [cytoplasm]. cardiolipin (1-18:1, 2-16:1, 3-16:1, 4-18:1) [mitochondrial membrane] SLIME rxn, no gene assigned.
- cardiolipin (1-16:0, 2-18:1, 3-16:0, 4-16:1) [mitochondrial membrane] -> 1.37991 cardiolipin backbone [mitochondrial membrane] + 0.512858 C16:0 chain [cytoplasm] + 0.254413 C16:1 chain [cytoplasm] + 0.282467 C18:1 chain [cytoplasm]. cardiolipin (1-16:0, 2-18:1, 3-16:0, 4-16:1) [mitochondrial membrane] SLIME rxn, no gene assigned.
- cardiolipin (1-16:0, 2-18:1, 3-16:1, 4-16:1) [mitochondrial membrane] -> 1.37587 cardiolipin backbone [mitochondrial membrane] + 0.256429 C16:0 chain [cytoplasm] + 0.508826 C16:1 chain [cytoplasm] + 0.282467 C18:1 chain [cytoplasm]. cardiolipin (1-16:0, 2-18:1, 3-16:1, 4-16:1) [mitochondrial membrane] SLIME rxn, no gene assigned.
- cardiolipin (1-16:0, 2-18:1, 3-18:0, 4-16:1) [mitochondrial membrane] -> 1.40796 cardiolipin backbone [mitochondrial membrane] + 0.256429 C16:0 chain [cytoplasm] + 0.254413 C16:1 chain [cytoplasm] + 0.284483 C18:0 chain [cytoplasm] + 0.282467 C18:1 chain [cytoplasm]. cardiolipin (1-16:0, 2-18:1, 3-18:0, 4-16:1) [mitochondrial membrane] SLIME rxn, no gene assigned.
- cardiolipin (1-16:0, 2-18:1, 3-18:1, 4-16:1) [mitochondrial membrane] -> 1.40393 cardiolipin backbone [mitochondrial membrane] + 0.256429 C16:0 chain [cytoplasm] + 0.254413 C16:1 chain [cytoplasm] + 0.564934 C18:1 chain [cytoplasm]. cardiolipin (1-16:0, 2-18:1, 3-18:1, 4-16:1) [mitochondrial membrane] SLIME rxn, no gene assigned.
- cardiolipin (1-16:0, 2-18:1, 3-16:0, 4-18:1) [mitochondrial membrane] -> 1.40796 cardiolipin backbone [mitochondrial membrane] + 0.512858 C16:0 chain [cytoplasm] + 0.564934 C18:1 chain [cytoplasm]. cardiolipin (1-16:0, 2-18:1, 3-16:0, 4-18:1) [mitochondrial membrane] SLIME rxn, no gene assigned.
- cardiolipin (1-16:0, 2-18:1, 3-16:1, 4-18:1) [mitochondrial membrane] -> 1.40393 cardiolipin backbone [mitochondrial membrane] + 0.256429 C16:0 chain [cytoplasm] + 0.254413 C16:1 chain [cytoplasm] + 0.564934 C18:1 chain [cytoplasm]. cardiolipin (1-16:0, 2-18:1, 3-16:1, 4-18:1) [mitochondrial membrane] SLIME rxn, no gene assigned.
- cardiolipin (1-16:1, 2-18:1, 3-16:0, 4-16:1) [mitochondrial membrane] -> 1.37789 cardiolipin backbone [mitochondrial membrane] + 0.256429 C16:0 chain [cytoplasm] + 0.508826 C16:1 chain [cytoplasm] + 0.282467 C18:1 chain [cytoplasm]. cardiolipin (1-16:1, 2-18:1, 3-16:0, 4-16:1) [mitochondrial membrane] SLIME rxn, no gene assigned.
- cardiolipin (1-16:1, 2-18:1, 3-16:1, 4-16:1) [mitochondrial membrane] -> 1.37386 cardiolipin backbone [mitochondrial membrane] + 0.763239 C16:1 chain [cytoplasm] + 0.282467 C18:1 chain [cytoplasm]. cardiolipin (1-16:1, 2-18:1, 3-16:1, 4-16:1) [mitochondrial membrane] SLIME rxn, no gene assigned.
- cardiolipin (1-16:1, 2-18:1, 3-18:0, 4-16:1) [mitochondrial membrane] -> 1.40594 cardiolipin backbone [mitochondrial membrane] + 0.508826 C16:1 chain [cytoplasm] + 0.284483 C18:0 chain [cytoplasm] + 0.282467 C18:1 chain [cytoplasm]. cardiolipin (1-16:1, 2-18:1, 3-18:0, 4-16:1) [mitochondrial membrane] SLIME rxn, no gene assigned.
- cardiolipin (1-16:1, 2-18:1, 3-18:1, 4-16:1) [mitochondrial membrane] -> 1.40191 cardiolipin backbone [mitochondrial membrane] + 0.508826 C16:1 chain [cytoplasm] + 0.564934 C18:1 chain [cytoplasm]. cardiolipin (1-16:1, 2-18:1, 3-18:1, 4-16:1) [mitochondrial membrane] SLIME rxn, no gene assigned.